urate conversion to allantoin I

Organism: Marchantia polymorpha
Source: MpolymorphaCyc enzyme list, placed on PMN pathways by enzyme name (computationally predicted pathway/genome database)

Steps:
1. urate + dioxygen + H2O => (S)-5-hydroxyisourate + hydrogen peroxide (EC 1.7.3.3; URATE-OXIDASE-RXN)
   enzyme: urate hydroxylase, encoded by Mapoly0079s0008
2. (S)-5-hydroxyisourate + H2O => (S)-2-oxo-4-hydroxy-4-carboxy-5-ureidoimidazoline + H+ (EC 3.5.2.17; 3.5.2.17-RXN)
   enzyme: 5-hydroxyisourate hydrolase, encoded by Mapoly0090s0043
3. H+ + (S)-2-oxo-4-hydroxy-4-carboxy-5-ureidoimidazoline => (S)-(+)-allantoin + CO2 (EC 4.1.1.97; RXN-6201)
   enzyme: 5-hydroxy-2-oxo-4-ureido-2,5-dihydro-1H imidazole-5-carboxylate decarboxylase, encoded by Mapoly0090s0043

Genes (2): Mapoly0079s0008, Mapoly0090s0043

Identifier: PWY-5691
Pathway class: Urate Degradation
Linked pathways: (S)-(+)-allantoin -> Allantoin Degradation
Evidence in the reference record: computational, experimental
References: PMID 1998721

Summary (from the reference record of this pathway):
The purine degradation pathway plays an important role in nitrogen metabolism in most organisms. The final product of de novo purine biosynthesis, IMP, is degraded through sequential enzymatic steps into urate, which contains a high level of nitrogen [PMID 11891236] (see purine nucleotides degradation I (plants)). In most organisms, including some bacteria, plants, and certain animals, urate is metabolized via a common pathway, producing the stereospecific form (S)-(+)-allantoin as the final product [PMID 16317038]. Some organisms that are not able to degrade urate include humans, apes, birds and reptiles [PMID 16462750]. It has previously been thought that allantoin is formed from urate in a single step, catalyzed by sepiapterin reductase. However, it is now established that the process involves three different enzymes [PMID 16462750]. In the first step of the pathway factor-independent urate hydroxylase catalyzes the conversion of urate to 5-hydroxyisourate. 5-hydroxyisourate is relatively unstable, and indeed decomposes in vitro to yield allantoin. However, this spontaneous reaction is unlikely to be physiologically relevant, because spontaneous decomposition yields racemic allantoin, while organisms contain mostly the (S)-(+)-allantoin enantiomer. An enzyme that catalyzes the hydrolysis of the N1-C6 bond of 5-hydroxyisourate, forming 2-oxo-4-hydroxy-4-carboxy-5-ureidoimidazoline, has been discovered and isolated from Glycine max [PMID 10567345]. An enzyme that catalyzes the decarboxylation of 2-oxo-4-hydroxy-4-carboxy-5-ureidoimidazoline to (S)-(+)-allantoin was first discovered in mouse [PMID 16462750] and later purified from Arabidopsis thaliana col[PMID 20167108, 20511299] and Bacillus subtilis [PMID 17567580]. This pathway is part of various metaboilc processes, including both degradative pathways, such as the degradation of purines to glyoxylate and urea or ammonia, and biosynthetic pathways, such as the plant biosynthesis of ureides, which is part of the mechanism used by tropical legumes to trasport the nitrogen fixed by their bacterial symbionts in the root nodules to the rest of the plant (see ureide biosynthesis).
